A KEGG organism pathway
Organism: Acinonyx jubatus (cheetah) (Eukaryotes > Animals > Mammals > Carnivora)
Derived from the reference map by orthology, which does not show that the pathway is active here.

Interactions and regulation (reference wiring, genes placed by orthology):
  Key: -> activation, -| inhibition, => induced expression, =| repressed expression, --- binding, -+- dissociation, ..> indirect effect, -/- lost interaction, ... state change.
  CD80/CD86 -> CD28
  FASLG -> FAS

Genes:
  CPE (106967484): carboxypeptidase E [K01294; EC 3.4.17.10]
  106987852: granzyme B(G,H)-like [K01353; EC 3.4.21.79]
  106987873: mast cell protease 1A-like isoform X1 [K01353; EC 3.4.21.79]
  106986993: LOW QUALITY PROTEIN: glutamate decarboxylase 1-like [K01580; EC 4.1.1.15]
  GAD2 (106987549): glutamate decarboxylase 2 [K01580; EC 4.1.1.15]
  GAD1 (106987785): glutamate decarboxylase 1 [K01580; EC 4.1.1.15]
  TNF (106983958): tumor necrosis factor superfamily, member 2 [K03156]
  106968192: 60 kDa heat shock protein, mitochondrial-like [K04077; EC 5.6.1.7]
  HSPD1 (106979987): 60 kDa heat shock protein, mitochondrial [K04077; EC 5.6.1.7]
  IL1A (106976018): interleukin 1 alpha [K04383]
  FASLG (106979842): tumor necrosis factor ligand superfamily member 6 [K04389]
  FAS (106980953): tumor necrosis factor receptor superfamily member 6 [K04390]
  IL1B (106976013): interleukin 1 beta [K04519]
  INS (113595531): insulin [K04526]
  IFNG (106966359): interferon gamma [K04687]
  IL12A (106969467): interleukin 12A [K05406]
  CD80 (106968282): T-lymphocyte activation antigen CD80 isoform X1 [K05412]
  CD86 (106984101): T-lymphocyte activation antigen CD86 isoform X2 [K05413]
  IL12B (106967679): interleukin 12B [K05425]
  IL2 (106977102): interleukin-2 [K05429]
  LTA (106983956): lymphotoxin alpha (TNF superfamily, member 1) [K05468]
  CD28 (106976711): T-cell-specific surface glycoprotein CD28 isoform X2 [K06470]
  106966627: class I histocompatibility antigen, Gogo-B*0101 alpha chain-like isoform X1 [K06751]
  106966636: LOW QUALITY PROTEIN: DLA class I histocompatibility antigen, A9/A9 alpha chain-like [K06751]
  106969978: H-2 class I histocompatibility antigen, Q10 alpha chain-like isoform X1 [K06751]
  106975945: class I histocompatibility antigen, Gogo-B*0103 alpha chain [K06751]
  106975947: HLA class I histocompatibility antigen, alpha chain G-like isoform X1 [K06751]
  106984453: class I histocompatibility antigen, Gogo-B*0103 alpha chain isoform X1 [K06751]
  128310960: DLA class I histocompatibility antigen, A9/A9 alpha chain-like isoform X1 [K06751]
  106976069: HLA class II histocompatibility antigen, DP alpha 1 chain [K06752]
  106976089: HLA class II histocompatibility antigen, DP beta 1 chain [K06752]
  106976119: HLA class II histocompatibility antigen, DO alpha chain [K06752]
  106976121: HLA class II histocompatibility antigen, DM alpha chain [K06752]
  106976122: HLA class II histocompatibility antigen, DM beta chain isoform X1 [K06752]
  106976130: HLA class II histocompatibility antigen, DO beta chain-like isoform X3 [K06752]
  106976131: DLA class II histocompatibility antigen, DR-1 beta chain [K06752]
  106988373: DLA class II histocompatibility antigen, DR-1 beta chain [K06752]
  106988545: DLA class II histocompatibility antigen, DR-1 beta chain [K06752]
  106989224: HLA class II histocompatibility antigen, DR alpha chain [K06752]
  113598914: HLA class II histocompatibility antigen, DR alpha chain-like [K06752]
  113598915: HLA class II histocompatibility antigen, DR alpha chain-like [K06752]
  PTPRN (106970046): receptor-type tyrosine-protein phosphatase-like N isoform X1 [K07817; EC 3.1.3.48]
  PTPRN2 (106980094): receptor-type tyrosine-protein phosphatase N2 isoform X1 [K07817; EC 3.1.3.48]
  PRF1 (106967198): perforin-1 [K07818]
  ICA1 (106970020): islet cell auto antigen 1 [K19863]

This pathway is Type I diabetes mellitus - Acinonyx jubatus (cheetah).
KEGG pathway aju04940
Class: Human Diseases > Endocrine and metabolic disease

Type I diabetes mellitus is a disease that results from autoimmune destruction of the insulin-producing beta-cells. Certain beta-cell proteins act as autoantigens after being processed by antigen-presenting cell (APC), such as macrophages and dendritic cells, and presented in a complex with MHC-II molecules on the surface of the APC. Then immunogenic signals from APC activate CD4+ T cells, predominantly of the Th1 subset. Antigen-activated Th1 cells produce IL-2 and IFNgamma. They activate macrophages and cytotoxic CD8+ T cells, and these effector cells may kill islet beta-cells by one or both of two types of mechanisms: (1) direct interactions of antigen-specific cytotoxic T cells with a beta-cell autoantigen-MHC-I complex on the beta-cell, and (2) non-specific inflammatory mediators, such as free radicals/oxidants and cytokines (IL-1, TNFalpha, TNFbeta, IFNgamma). Type I diabetes is a polygenic disease. One of the principle determining genetic factors in diabetes incidence is the inheritance of mutant MHC-II alleles. Another plausible candidate gene is the insulin gene.
